UMP biosynthesis via salvage pathway in Mangrovimonas yunxiaonensis

Class: Pyrimidine metabolism. Proteins placed by automatic annotation (unreviewed entries).

Sub-pathway: UMP from uridine
Step 1 of 1: uridine/cytidine kinase (EC 2.7.1.48). Genes: IA57_01220 (A0A084TNK0)
  uridine + ATP = UMP + ADP + H(+) [RHEA:16825]
  cytidine + ATP = CMP + ADP + H(+) [RHEA:24674]
